Pathway: Glyoxylate and dicarboxylate metabolism - Geobacter pickeringii
KEGG pathway gpi00630
Organism: Geobacter pickeringii (Prokaryotes > Bacteria > Thermodesulfobacteriota > Geobacter)
Projected from a reference pathway through KEGG orthologs, so not all of it need apply to this organism.
Class: Metabolism > Carbohydrate metabolism

Glyoxylate cycle (module M00012, partly present):
1) Acetyl-CoA + Oxaloacetate <=> Citrate. Citrate + CoA <=> Acetyl-CoA + H2O + Oxaloacetate (R00351, EC 2.3.3.1). Catalysed by citrate synthase: GPICK_04615, GPICK_11140.
2) Citrate <=> cis-Aconitate. Citrate <=> cis-Aconitate + H2O (R01325, EC 4.2.1.3). Catalysed by aconitate hydratase 2 / 2-methylisocitrate dehydratase: GPICK_07405; aconitate hydratase A / 2-methylisocitrate dehydratase: GPICK_11525.
3) cis-Aconitate <=> Isocitrate. Isocitrate <=> cis-Aconitate + H2O (R01900, EC 4.2.1.3). Catalysed by aconitate hydratase 2 / 2-methylisocitrate dehydratase: GPICK_07405; aconitate hydratase A / 2-methylisocitrate dehydratase: GPICK_11525.
4) Isocitrate => Glyoxylate. Reaction R00479. No gene is listed for this step.
5) Acetyl-CoA + Glyoxylate => (S)-Malate. Reaction R00472 or R00473 then R10612. No gene is listed for this step.
6) (S)-Malate <=> Oxaloacetate. (S)-Malate + NAD+ <=> Oxaloacetate + NADH + H+ (R00342, EC 1.1.1.37). Catalysed by malate dehydrogenase: GPICK_08730.

Propanoyl-CoA metabolism, propanoyl-CoA => succinyl-CoA (module M00741, partly present):
1) Propanoyl-CoA => (S)-Methylmalonyl-CoA. Reaction R01859. No gene is listed for this step.
2) (S)-Methylmalonyl-CoA => (R)-Methylmalonyl-CoA. (R)-Methylmalonyl-CoA <=> (S)-Methylmalonyl-CoA (R02765, EC 5.1.99.1). Catalysed by methylmalonyl-CoA/ethylmalonyl-CoA epimerase: GPICK_14935.
3) (R)-Methylmalonyl-CoA <=> Succinyl-CoA (R00833, EC 5.4.99.2). Catalysed by methylmalonyl-CoA mutase, N-terminal domain: GPICK_14930; methylmalonyl-CoA mutase, C-terminal domain: GPICK_07805.

Further reactions:
Acetyl-CoA => Acetoacetyl-CoA. 2 Acetyl-CoA <=> CoA + Acetoacetyl-CoA (R00238, EC 2.3.1.9). Catalysed by acetyl-CoA C-acetyltransferase: GPICK_09375, GPICK_16160.
(2S)-Ethylmalonyl-CoA <=> (2R)-Ethylmalonyl-CoA (R09979, EC 5.1.99.1). Catalysed by methylmalonyl-CoA/ethylmalonyl-CoA epimerase: GPICK_14935.
2-Phosphoglycolate => Glycolate. 2-Phosphoglycolate + H2O <=> Glycolate + Orthophosphate (R01334, EC 3.1.3.18). Catalysed by phosphoglycolate phosphatase: GPICK_10160.
Glycolate + Oxygen <=> Glyoxylate + Hydrogen peroxide (R00475, EC 1.1.3.15). Catalysed by glycolate dehydrogenase FAD-linked subunit: GPICK_07485, GPICK_14900; glycolate dehydrogenase iron-sulfur subunit: GPICK_07490, GPICK_14905.
Glycine => L-Serine. 5,10-Methylenetetrahydrofolate + Glycine + H2O <=> Tetrahydrofolate + L-Serine (R00945, EC 2.1.2.1). Catalysed by glycine hydroxymethyltransferase: glyA (GPICK_07955).
Hydroxypyruvate => D-Glycerate. D-Glycerate + NADP+ <=> Hydroxypyruvate + NADPH + H+ (R01392, EC 1.1.1.79). Catalysed by glyoxylate/succinic semialdehyde reductase: GPICK_13780.
Glycine => Ammonia. Glycine + Tetrahydrofolate + NAD+ <=> 5,10-Methylenetetrahydrofolate + Ammonia + CO2 + NADH + H+ (R01221, EC 1.4.1.27). Catalysed by glycine cleavage system P protein (glycine dehydrogenase) subunit 1: GPICK_14390; glycine cleavage system P protein (glycine dehydrogenase) subunit 2: GPICK_14385; dihydrolipoyl dehydrogenase: GPICK_10090, GPICK_11530; glycine cleavage system T protein (aminomethyltransferase): GPICK_14400; glycine cleavage system H protein: GPICK_05590, GPICK_14395.
Formate <=> CO2. Formate + NAD+ <=> H+ + CO2 + NADH (R00519, EC 1.17.1.9). Catalysed by formate dehydrogenase major subunit: GPICK_04670, GPICK_04675, GPICK_16030, GPICK_16035; formate dehydrogenase iron-sulfur subunit: GPICK_04680, GPICK_16040; formate dehydrogenase subunit gamma: GPICK_16045.
Glycolate <=> Glyoxylate. Glycolate + NADP+ <=> Glyoxylate + NADPH + H+ (R00465, EC 1.1.1.79). Catalysed by glyoxylate/succinic semialdehyde reductase: GPICK_13780.
Glycolate => Glyoxylate. Glycolate + Acceptor <=> Glyoxylate + Reduced acceptor (R00476, EC 1.1.99.14). Catalysed by glycolate dehydrogenase FAD-linked subunit: GPICK_07485, GPICK_14900; glycolate dehydrogenase iron-sulfur subunit: GPICK_07490, GPICK_14905.
L-Glutamate => L-Glutamine. ATP + L-Glutamate + Ammonia <=> ADP + Orthophosphate + L-Glutamine (R00253, EC 6.3.1.2). Catalysed by glutamine synthetase: glnA (GPICK_06460).
N-Formylderivatives => Formate. L-Formylkynurenine + H2O <=> Formate + L-Kynurenine (R01959, EC 3.5.1.9). Catalysed by arylformamidase: GPICK_00190.

Modules complete in this genome:
Glycine cleavage system (M00621)
